# Photosynthesis > photophosphorylation > photosystem II > assembly > assembly factor (LPA3)

Organism: Capsicum annuum
Source: MapMan bin assignment (PLAZA 5.0)

Genes assigned to this bin (1):
- CAN.G1932.3

Identifier: 1.1.1.3.3
Parent bin: Photosynthesis > photophosphorylation > photosystem II > assembly
